UMP biosynthesis via de novo pathway in Tistrella mobilis KA081020-065

Class: Pyrimidine metabolism. Proteins placed by automatic annotation (unreviewed entries).

Sub-pathway: (S)-dihydroorotate from bicarbonate
Step 1 of 3: carbamoyl-phosphate synthase (glutamine-hydrolyzing) (EC 6.3.5.5); glutaminase (EC 3.5.1.2). Genes: carA (TMO_c0109, I3TVD1)
  hydrogencarbonate + L-glutamine + 2 ATP + H2O = carbamoyl phosphate + L-glutamate + 2 ADP + phosphate + 2 H(+) [RHEA:18633]
  L-glutamine + H2O = L-glutamate + NH4(+) [RHEA:15889]
Step 1 of 3: carbamoyl-phosphate synthase (glutamine-hydrolyzing) (EC 6.3.5.5); carbamoyl-phosphate synthase (ammonia) (EC 6.3.4.16). Genes: carB (TMO_c0110, I3TVD2)
  hydrogencarbonate + L-glutamine + 2 ATP + H2O = carbamoyl phosphate + L-glutamate + 2 ADP + phosphate + 2 H(+) [RHEA:18633]
  hydrogencarbonate + NH4(+) + 2 ATP = carbamoyl phosphate + 2 ADP + phosphate + 2 H(+) [RHEA:18029]
Step 2 of 3: aspartate carbamoyltransferase (EC 2.1.3.2). Genes: pyrB (TMO_2546, I3TNP6)
  carbamoyl phosphate + L-aspartate = N-carbamoyl-L-aspartate + phosphate + H(+) [RHEA:20013]
Step 3 of 3: dihydroorotase (EC 3.5.2.3). Genes: pyrC (TMO_2547, I3TNP7)
  (S)-dihydroorotate + H2O = N-carbamoyl-L-aspartate + H(+) [RHEA:24296]

Sub-pathway: orotate from (S)-dihydroorotate (quinone route)
Step 1 of 1: dihydroorotate dehydrogenase (quinone) (EC 1.3.5.2). Genes: pyrD (TMO_3328, I3TQX8)
  (S)-dihydroorotate + a quinone = orotate + a quinol [RHEA:30187]

Sub-pathway: UMP from orotate
Step 1 of 2: orotate phosphoribosyltransferase (EC 2.4.2.10). Genes: pyrE (TMO_1592, I3TKZ3)
  orotidine 5'-phosphate + diphosphate = orotate + 5-phospho-alpha-D-ribose 1-diphosphate [RHEA:10380]
Step 2 of 2: orotidine-5'-phosphate decarboxylase (EC 4.1.1.23). Genes: pyrF (TMO_3232, I3TQN2)
  orotidine 5'-phosphate + H(+) = UMP + CO2 [RHEA:11596]
